L-methionine biosynthesis via salvage pathway in Vulcanibacillus modesticaldus

Class: Amino-acid biosynthesis. Proteins placed by automatic annotation (unreviewed entries).

Sub-pathway: S-methyl-5-thio-alpha-D-ribose 1-phosphate from S-methyl-5'-thioadenosine (hydrolase route)
Step 1 of 2: adenosylhomocysteine nucleosidase (EC 3.2.2.9); methylthioadenosine nucleosidase (EC 3.2.2.16). Genes: mtnN (BHF71_09400, A0A1D2YUA2)
  S-methyl-5'-thioadenosine + H2O = 5-(methylsulfanyl)-D-ribose + adenine [RHEA:13617]
  S-adenosyl-L-homocysteine + H2O = S-(5-deoxy-D-ribos-5-yl)-L-homocysteine + adenine [RHEA:17805]
  5'-deoxyadenosine + H2O = 5-deoxy-D-ribose + adenine [RHEA:29859]
